Organism: Mus musculus (translated from human by orthology)
Evidence: text mining, prediction, high-throughput screens or automatic expansion of pathway diagrams; not curated as such by hand

Text-mined or predicted regulation:
- Transcription factors without a cited paper, each regulates transcription of [this gene product]: Ctcf, Esr1, Fos, Hnf4a, Stat1 [PAZAR, DoRothEA confidence D]

Target: Dclk3
Identifier: Q8BWQ5
Protein name: Serine/threonine-protein kinase DCLK3